UDP-N-acetyl-alpha-D-glucosamine biosynthesis in Pseudomonas palleroniana

Class: Nucleotide-sugar biosynthesis. Proteins placed by automatic annotation (unreviewed entries).

Sub-pathway: UDP-N-acetyl-alpha-D-glucosamine from N-acetyl-alpha-D-glucosamine 1-phosphate
Step 1 of 1: UDP-N-acetylglucosamine diphosphorylase (EC 2.7.7.23); glucosamine-1-phosphate N-acetyltransferase (EC 2.3.1.157). Genes: glmU (C9383_09425, A0A1H5KM31)
  N-acetyl-alpha-D-glucosamine 1-phosphate + UTP + H(+) = UDP-N-acetyl-alpha-D-glucosamine + diphosphate [RHEA:13509]
  alpha-D-glucosamine 1-phosphate + acetyl-CoA = N-acetyl-alpha-D-glucosamine 1-phosphate + CoA + H(+) [RHEA:13725]
